Clusters of the STRING functional association network
Organism: Zea mays

Mixed, incl. QWRF family: LOC103643739, A0A1D6LWY4, LOC100275865, Cl14796_1, K7VFK3_MAIZE
90S preribosome, and rRNA biogenesis protein Rrp5: A0A1D6E1H8, LOC103648282, A0A1D6FL68, A0A1D6GI59, A0A1D6GQK2, LOC103627696, A0A1D6HV78, A0A1D6HVH3, A0A1D6JDC4, A0A1D6JNW9, LOC103634524, LOC103634670, A0A1D6K731, A0A1D6KG30, A0A1D6KNK9, A0A1D6KWQ3, A0A1D6L378, A0A1D6LW26, A0A1D6MAI6, LOC100191510, Gpm697, A0A1D6ML08, A0A1D6MRB0, A0A1D6MZH7, A0A1D6N841, A0A1D6NE68, LOC103637924, A0A1D6P3S7, Si946009b02, B4FFH2_MAIZE, B6TJR4_MAIZE, B6TSA2_MAIZE, K7UF59_MAIZE
Mixed, incl. Pwp2p-containing subcomplex of 90S preribosome, and Regulation of transcription by RNA polymerase I: A0A1D6E1H8, LOC103648282, A0A1D6GI59, A0A1D6HVH3, A0A1D6JNW9, LOC103634524, LOC103634670, A0A1D6KG30, A0A1D6LW26, LOC100191510, Gpm697, A0A1D6NE68, A0A1D6P3S7, Si946009b02, B4FFH2_MAIZE, B6TJR4_MAIZE, B6TSA2_MAIZE, K7UF59_MAIZE
Cilium Assembly, and Oligosaccharide binding: A0A1D6DTG7, LOC103645966, A0A1D6E6Y9, A0A1D6F117, A0A1D6F6M5, A0A1D6FAY2, A0A1D6FKF1, A0A1D6FWR4, A0A1D6GCF0, A0A1D6I1L8, A0A1D6I8A0, LOC103641832, A0A1D6JI52, A0A1D6K088, A0A1D6L4K1, A0A1D6L9Y2, A0A1D6LHP4, A0A1D6LNQ1, LOC103629675, LOC103629683, A0A1D6MEM1, A0A1D6MF38, A0A1D6MR52, A0A1D6NQX5, A0A1D6NWD4, A0A1D6P5I8, A0A1D6PQ60, A0A1D6Q3H8, A0A1D6QKL8, A0A1D6QRH0, A0A1R3NID0, B4F8H2_MAIZE, Pco103007a, B4G1B2_MAIZE, Cl5360_1, B6TF38_MAIZE, Cl15444_1(721), C0P4V7_MAIZE, C0P5R2_MAIZE, C0P664_MAIZE, C0P670_MAIZE, C0P7B6_MAIZE, C0PGR7_MAIZE, C4J660_MAIZE, K7TL64_MAIZE, K7W2E1_MAIZE, TUBB1, TUBA4, TUBB7, TUBB5
Aggrephagy, and Beta tubulin: A0A1D6DTG7, LOC103645966, A0A1D6E6Y9, A0A1D6F117, A0A1D6F6M5, A0A1D6FAY2, A0A1D6FKF1, A0A1D6FWR4, A0A1D6GCF0, A0A1D6I1L8, LOC103641832, A0A1D6JI52, A0A1D6K088, A0A1D6L4K1, A0A1D6L9Y2, A0A1D6LHP4, A0A1D6LNQ1, LOC103629675, LOC103629683, A0A1D6MF38, A0A1D6MR52, A0A1D6NQX5, A0A1D6PQ60, A0A1D6QKL8, A0A1R3NID0, Pco103007a, B4G1B2_MAIZE, Cl5360_1, B6TF38_MAIZE, Cl15444_1(721), C0P5R2_MAIZE, C0P664_MAIZE, C0P670_MAIZE, C0P7B6_MAIZE, C0PGR7_MAIZE, C4J660_MAIZE, K7W2E1_MAIZE, TUBA4, TUBB7, TUBB5
Pwp2p-containing subcomplex of 90S preribosome, and Regulation of transcription by RNA polymerase I: A0A1D6E1H8, LOC103648282, A0A1D6GI59, A0A1D6JNW9, LOC103634524, A0A1D6KG30, LOC100191510, Gpm697, A0A1D6P3S7, B4FFH2_MAIZE, B6TJR4_MAIZE, B6TSA2_MAIZE
Mixed, incl. Tubulin/FtsZ family, GTPase domain, and Beta tubulin: A0A1D6DTG7, LOC103645966, A0A1D6E6Y9, A0A1D6F117, A0A1D6F6M5, A0A1D6FAY2, A0A1D6FKF1, A0A1D6FWR4, A0A1D6GCF0, A0A1D6I1L8, LOC103641832, A0A1D6JI52, A0A1D6K088, A0A1D6L4K1, A0A1D6L9Y2, A0A1D6LNQ1, A0A1D6MR52, A0A1D6NQX5, A0A1D6PQ60, A0A1D6QKL8, Pco103007a, B4G1B2_MAIZE, B6TF38_MAIZE, Cl15444_1(721), C0P5R2_MAIZE, C4J660_MAIZE, K7W2E1_MAIZE, TUBA4, TUBB7, TUBB5
Tubulin/FtsZ family, GTPase domain, and Beta tubulin: LOC103645966, A0A1D6E6Y9, A0A1D6F117, A0A1D6F6M5, A0A1D6FAY2, A0A1D6FKF1, A0A1D6FWR4, A0A1D6GCF0, A0A1D6JI52, A0A1D6K088, A0A1D6L4K1, A0A1D6L9Y2, A0A1D6LNQ1, A0A1D6MR52, A0A1D6NQX5, A0A1D6PQ60, A0A1D6QKL8, Pco103007a, B4G1B2_MAIZE, Cl15444_1(721), C0P5R2_MAIZE, C4J660_MAIZE, TUBA4, TUBB7
Tubulin/FtsZ family, GTPase domain, and Beta tubulin: LOC103645966, A0A1D6E6Y9, A0A1D6F117, A0A1D6FAY2, A0A1D6FKF1, A0A1D6FWR4, A0A1D6GCF0, A0A1D6JI52, A0A1D6K088, A0A1D6L9Y2, A0A1D6LNQ1, A0A1D6MR52, A0A1D6NQX5, A0A1D6PQ60, A0A1D6QKL8, B4G1B2_MAIZE, Cl15444_1(721), TUBA4, TUBB7
Tubulin/FtsZ family, GTPase domain, and EB1, C-terminal: LOC103645966, A0A1D6F117, A0A1D6FKF1, A0A1D6FWR4, A0A1D6GCF0, A0A1D6K088, A0A1D6L9Y2, A0A1D6LNQ1, A0A1D6NQX5, A0A1D6PQ60, A0A1D6QKL8, Cl15444_1(721)
Tubulin/FtsZ family, GTPase domain: A0A1D6FWR4, A0A1D6GCF0, A0A1D6K088, A0A1D6L9Y2, A0A1D6LNQ1, A0A1D6NQX5, A0A1D6QKL8
Beta tubulin, autoregulation binding site, and Aggrephagy: A0A1D6E6Y9, A0A1D6FAY2, A0A1D6JI52, A0A1D6MR52, B4G1B2_MAIZE
Regulation of transcription by RNA polymerase I, and Pwp2p-containing subcomplex of 90S preribosome: A0A1D6GI59, A0A1D6JNW9, A0A1D6KG30, LOC100191510, Gpm697, A0A1D6P3S7, B6TSA2_MAIZE
Mixed, incl. Mitochondrial 28S ribosomal protein S34, and Beta tubulin, autoregulation binding site: A0A1D6DTG7, A0A1D6I1L8, LOC103641832, B6TF38_MAIZE, K7W2E1_MAIZE, TUBB5
Mixed, incl. CFA20 domain, and Regulation of mitochondrion organization: A0A1D6LHP4, LOC103629675, A0A1R3NID0, Cl5360_1, C0P664_MAIZE, C0P7B6_MAIZE
Oligosaccharide binding, and CFA20 domain: A0A1D6I8A0, A0A1D6NWD4, A0A1D6Q3H8, B4F8H2_MAIZE, K7TL64_MAIZE
Tubulin, C-terminal, and Translation elongation factor EF1A, eukaryotic/archaeal: LOC100273658, LOC109939177, A0A1D6FMI2, A0A1D6JN20, A0A1D6LSF2, B4FA36_MAIZE, Umc1101, Act1, TUBB6-2, B6SPX4_MAIZE, TIDP3708, B6TWN7_MAIZE, B6UHJ4_MAIZE, C0HEV9_MAIZE, C0PH85_MAIZE, C4JBS8_MAIZE, K7VKH1_MAIZE, ACT1, TUBA1, TUBA2, TUBB2, TUBA3, TUBA6, TUBA5, TUBB4, TUBB3
Tubulin, C-terminal, and Protein JASON: LOC100273658, A0A1D6JN20, A0A1D6LSF2, B4FA36_MAIZE, Umc1101, TUBB6-2, B6SPX4_MAIZE, C0HEV9_MAIZE, C0PH85_MAIZE, K7VKH1_MAIZE, TUBA1, TUBA3, TUBA6, TUBA5, TUBB4, TUBB3
Protein JASON, and Alpha tubulin: A0A1D6JN20, B4FA36_MAIZE, Umc1101, TUBA6, TUBA5, TUBB4
Alpha tubulin, and Tubulin, C-terminal: A0A1D6LSF2, TUBB6-2, B6SPX4_MAIZE, C0PH85_MAIZE, K7VKH1_MAIZE
Translation elongation factor EF1A, eukaryotic/archaeal, and Actin/actin-like conserved site: A0A1D6FMI2, Act1, TIDP3708, B6TWN7_MAIZE, TUBA2, TUBB2
Mixed, incl. Dynein complex, and Kinesin motor domain: LOC103645796, LOC100285837, Si687008e06, A0A1D6GLQ6, A0A1D6H591, A0A1D6H6G7, Cl3331_-2b, A0A1D6HG78, A0A1D6HJ49, A0A1D6HJQ9, A0A1D6I1B0, A0A1D6I360, LOC103633476, A0A1D6IRP7, A0A1D6IUP5, A0A1D6JHE8, LOC103630746, A0A1D6K037, A0A1D6K5M9, A0A1D6K718, A0A1D6KFG4, A0A1D6KIC4, A0A1D6KX99, TIDP3120, A0A1D6KYR0, A0A1D6LI51, A0A1D6LW29, A0A1D6M3L6, LOC103649672, A0A1D6MVH3, A0A1D6MVT0, A0A1D6MZQ7, A0A1D6NJW0, A0A1D6NYR3, A0A1D6P0U8, A0A1D6PDD6, A0A1D6QI74, A0A1D6QVJ3, Pco083050, B4FJN1_MAIZE, B6SJ95_MAIZE, B6TQK4_MAIZE, B6U2S1_MAIZE, C0P6N3_MAIZE, C0PBN7_MAIZE, C0PBY9_MAIZE, C0PFQ1_MAIZE, Cl52093_1, K7V570_MAIZE, K7VIL9_MAIZE, SGO1
Mixed, incl. Glucose-methanol-choline oxidoreductase, and Tetratricopeptide repeat: LOC103645796, A0A1D6H591, A0A1D6HG78, A0A1D6HJ49, A0A1D6HJQ9, A0A1D6I1B0, A0A1D6I360, LOC103633476, A0A1D6IRP7, A0A1D6IUP5, A0A1D6JHE8, A0A1D6K5M9, A0A1D6K718, A0A1D6KFG4, A0A1D6KIC4, A0A1D6KX99, A0A1D6KYR0, A0A1D6LI51, A0A1D6LW29, A0A1D6NYR3, A0A1D6P0U8, A0A1D6PDD6, A0A1D6QI74, A0A1D6QVJ3, C0PBN7_MAIZE, C0PBY9_MAIZE, Cl52093_1, K7V570_MAIZE, K7VIL9_MAIZE
Mixed, incl. Glucose-methanol-choline oxidoreductase, and Tetratricopeptide repeat: LOC103645796, A0A1D6H591, A0A1D6HG78, A0A1D6HJQ9, A0A1D6I1B0, A0A1D6I360, A0A1D6IRP7, A0A1D6IUP5, A0A1D6JHE8, A0A1D6K718, A0A1D6KFG4, A0A1D6KIC4, A0A1D6KX99, A0A1D6KYR0, A0A1D6LW29, A0A1D6NYR3, A0A1D6PDD6, A0A1D6QI74, A0A1D6QVJ3, C0PBN7_MAIZE, C0PBY9_MAIZE, K7V570_MAIZE, K7VIL9_MAIZE
Mixed, incl. FERM domain, and Kinesin motor domain: LOC103645796, A0A1D6H591, A0A1D6HG78, A0A1D6HJQ9, A0A1D6I1B0, A0A1D6JHE8, A0A1D6KIC4, A0A1D6KX99, A0A1D6KYR0, A0A1D6LW29, A0A1D6NYR3
FERM domain, and BTB/Kelch-associated: LOC103645796, A0A1D6H591, A0A1D6JHE8, A0A1D6KX99, A0A1D6KYR0
Glucose-methanol-choline oxidoreductase, and Tetratricopeptide repeat: A0A1D6I360, A0A1D6IRP7, A0A1D6K718, A0A1D6KFG4, C0PBY9_MAIZE, K7VIL9_MAIZE
Mixed, incl. Minus-end-directed microtubule motor activity, and Urease complex: A0A1D6HJ49, A0A1D6K5M9, A0A1D6LI51, A0A1D6P0U8, Cl52093_1
Mixed, incl. Dynein light chain type 1, and Shugoshin, plant: LOC100285837, Si687008e06, A0A1D6H6G7, Cl3331_-2b, LOC103630746, A0A1D6K037, A0A1D6M3L6, LOC103649672, A0A1D6MVH3, Pco083050, B4FJN1_MAIZE, B6SJ95_MAIZE, B6TQK4_MAIZE, B6U2S1_MAIZE, C0P6N3_MAIZE, C0PFQ1_MAIZE, SGO1
Dynein light chain type 1, and Kinesin motor domain, conserved site: Si687008e06, Cl3331_-2b, LOC103630746, A0A1D6M3L6, LOC103649672, A0A1D6MVH3, Pco083050, B4FJN1_MAIZE, B6TQK4_MAIZE, B6U2S1_MAIZE, C0P6N3_MAIZE
Cilium, and Dynein: LOC103630746, A0A1D6MVH3, Pco083050, B6TQK4_MAIZE, B6U2S1_MAIZE
Mixed, incl. Beta tubulin, autoregulation binding site, and Vesicle cytoskeletal trafficking: A0A1D6EVD9, LOC103647272, LOC103635525, A0A1D6FQ69, A0A1D6G957, A0A1D6GDT3, A0A1D6GG78, A0A1D6H497, A0A1D6HDR8, A0A1D6IFH5, LOC103644344, A0A1D6LPW4, LOC100285309, A0A1D6P5U4, B4F946_MAIZE, B6U715_MAIZE, C0P428_MAIZE, Pco111195
Mixed, incl. Clathrin complex, and Unconventional myosin complex: A0A1D6EVD9, LOC103647272, LOC103635525, A0A1D6FQ69, A0A1D6G957, A0A1D6GDT3, A0A1D6GG78, A0A1D6HDR8, A0A1D6IFH5, A0A1D6P5U4, Pco111195
Clathrin complex, and Beta tubulin, autoregulation binding site: LOC103635525, A0A1D6FQ69, A0A1D6G957, A0A1D6GDT3, A0A1D6P5U4
Mixed, incl. Vesicle cytoskeletal trafficking, and Ras of Complex, Roc, domain of DAPkinase: A0A1D6DW06, LOC103646089, A0A1D6EAY7, A0A1D6ENH9, A0A1D6FK96, A0A1D6FND6, Gpm913a, A0A1D6FW80, A0A1D6GD05, LOC103625885, LOC100277427, A0A1D6GR62, A0A1D6GR63, A0A1D6GWM0, Cl1510_1a, A0A1D6HW87, A0A1D6ID73, A0A1D6JD28, A0A1D6JN48, A0A1D6JR75, LOC100279237, A0A1D6KRS9, A0A1D6LT87, A0A1D6MLY6, LOC100193085, A0A1D6Q556, A0A1D6QSS6, A0A1X7YH95, B4F8J9_MAIZE, B6SSV3_MAIZE, B6TLE7_MAIZE, TIDP2950, CSPLF_MAIZE, B6TY97_MAIZE, K7W4X8_MAIZE, K7W642_MAIZE
Mixed, incl. Vesicle cytoskeletal trafficking, and Ras of Complex, Roc, domain of DAPkinase: A0A1D6DW06, A0A1D6EAY7, A0A1D6FK96, A0A1D6FND6, Gpm913a, A0A1D6FW80, A0A1D6GD05, LOC100277427, A0A1D6GR62, A0A1D6GR63, A0A1D6GWM0, Cl1510_1a, A0A1D6HW87, A0A1D6ID73, A0A1D6JN48, A0A1D6JR75, LOC100279237, A0A1D6KRS9, A0A1D6MLY6, LOC100193085, A0A1D6Q556, A0A1D6QSS6, A0A1X7YH95, B4F8J9_MAIZE, B6SSV3_MAIZE, B6TLE7_MAIZE, TIDP2950, CSPLF_MAIZE, B6TY97_MAIZE, K7W642_MAIZE
Mixed, incl. Vesicle cytoskeletal trafficking, and Ras of Complex, Roc, domain of DAPkinase: A0A1D6DW06, A0A1D6EAY7, A0A1D6FND6, Gpm913a, A0A1D6GD05, LOC100277427, A0A1D6GR62, A0A1D6GR63, A0A1D6GWM0, Cl1510_1a, A0A1D6HW87, A0A1D6JR75, LOC100279237, A0A1D6KRS9, A0A1D6MLY6, A0A1D6Q556, A0A1D6QSS6, A0A1X7YH95, B6SSV3_MAIZE, B6TLE7_MAIZE, TIDP2950, CSPLF_MAIZE, B6TY97_MAIZE, K7W642_MAIZE
Mixed, incl. Vesicle cytoskeletal trafficking, and Ras of Complex, Roc, domain of DAPkinase: A0A1D6DW06, A0A1D6EAY7, A0A1D6FND6, Gpm913a, A0A1D6GD05, A0A1D6GR62, A0A1D6GR63, A0A1D6GWM0, Cl1510_1a, A0A1D6HW87, A0A1D6JR75, LOC100279237, A0A1D6KRS9, A0A1D6QSS6, A0A1X7YH95, TIDP2950, CSPLF_MAIZE, K7W642_MAIZE
Mixed, incl. Vesicle cytoskeletal trafficking, and WPP domain-interacting tail-anchored protein: A0A1D6DW06, A0A1D6EAY7, A0A1D6FND6, Gpm913a, A0A1D6GR62, A0A1D6GR63, A0A1D6GWM0, A0A1D6HW87, A0A1D6JR75, A0A1X7YH95, TIDP2950, K7W642_MAIZE
WPP domain-interacting tail-anchored protein, and Vesicle cytoskeletal trafficking: Gpm913a, A0A1D6GR62, A0A1D6GR63, A0A1X7YH95, TIDP2950
